Organism: Gymnopilus dilepis. Proteins placed by automatic annotation (unreviewed entries).

Sub-pathway: sulfite from sulfate
Step 1 of 3: sulfate adenylyltransferase (EC 2.7.7.4); adenylyl-sulfate kinase (EC 2.7.1.25). Genes: MET3 (CVT26_011373, A0A409YHF9)
  sulfate + ATP + H(+) = adenosine 5'-phosphosulfate + diphosphate [RHEA:18133]
  adenosine 5'-phosphosulfate + ATP = 3'-phosphoadenylyl sulfate + ADP + H(+) [RHEA:24152]

Pathway: hydrogen sulfide biosynthesis (sulfur metabolism) in Gymnopilus dilepis.
